Pathway: One carbon pool by folate - Dictyoglomus thermophilum
KEGG pathway dth00670
Organism: Dictyoglomus thermophilum (Prokaryotes > Bacteria > Dictyoglomota > Dictyoglomus)
Genes are placed on KEGG's reference pathway by orthology. The organism may not use every step.
Class: Metabolism > Metabolism of cofactors and vitamins

C1-unit interconversion, prokaryotes (module M00140, complete in this genome)
(1) Tetrahydrofolate <=> 5,10-Methylenetetrahydrofolate. 5,10-Methylenetetrahydrofolate + Glycine + H2O <=> Tetrahydrofolate + L-Serine (R00945, EC 2.1.2.1). Catalysed by glycine hydroxymethyltransferase: glyA (DICTH_0652).
(2) 5,10-Methylenetetrahydrofolate <=> 5,10-Methenyltetrahydrofolate. 5,10-Methylenetetrahydrofolate + NADP+ <=> 5,10-Methenyltetrahydrofolate + NADPH (R01220, EC 1.5.1.5). Catalysed by methylenetetrahydrofolate dehydrogenase (NADP+) / methenyltetrahydrofolate cyclohydrolase: DICTH_1526.
(3) 5,10-Methenyltetrahydrofolate <=> 10-Formyltetrahydrofolate. 5,10-Methenyltetrahydrofolate + H2O <=> 10-Formyltetrahydrofolate + H+ (R01655, EC 3.5.4.9). Catalysed by methylenetetrahydrofolate dehydrogenase (NADP+) / methenyltetrahydrofolate cyclohydrolase: DICTH_1526; methenyltetrahydrofolate cyclohydrolase: DICTH_0536.
(4) 10-Formyltetrahydrofolate <=> Tetrahydrofolate. Tetrahydrofolate + Formate + ATP <=> ADP + Orthophosphate + 10-Formyltetrahydrofolate (R00943, EC 6.3.4.3). Catalysed by formate--tetrahydrofolate ligase: fhs (DICTH_1527).

Methionine degradation (module M00035, partly present)
(1) L-Methionine => S-Adenosyl-L-methionine. Orthophosphate + Diphosphate + S-Adenosyl-L-methionine <=> ATP + L-Methionine + H2O (R00177, EC 2.5.1.6). Catalysed by S-adenosylmethionine synthetase: DICTH_0772.
(2) S-Adenosyl-L-methionine => S-Adenosyl-L-homocysteine. Reaction R04858. No gene is listed for this step.
(3) S-Adenosyl-L-homocysteine => L-Homocysteine. S-Adenosyl-L-homocysteine + H2O <=> Adenosine + L-Homocysteine (R00192, EC 3.13.2.1). Catalysed by adenosylhomocysteinase: ahcY (DICTH_0755).
(4) L-Serine + L-Homocysteine => L-Cystathionine. Reaction R01290. No gene is listed for this step.

Further reactions
- 5-Methyltetrahydrofolate <=> Tetrahydrofolate. 5-Methyltetrahydrofolate + L-Homocysteine <=> Tetrahydrofolate + L-Methionine (R00946, EC 2.1.1.13). Catalysed by 5-methyltetrahydrofolate--homocysteine methyltransferase: DICTH_1778.
- Tetrahydrofolate <=> 5,10-Methylenetetrahydrofolate. [Protein]-S8-aminomethyldihydrolipoyllysine + Tetrahydrofolate <=> Dihydrolipoylprotein + 5,10-Methylenetetrahydrofolate + Ammonia (R04125, EC 2.1.2.10). Catalysed by glycine cleavage system T protein (aminomethyltransferase): gcvT (DICTH_1405).
- 5,10-Methylenetetrahydrofolate <=> Tetrahydrofolate. 5,10-Methylenetetrahydrofolate + dUMP + NADPH + H+ <=> Tetrahydrofolate + dTMP + NADP+ (R06613, EC 2.1.1.148). Catalysed by thymidylate synthase (FAD): thyX (DICTH_0644).
- 5,10-Methylenetetrahydrofolate => 5-Methyltetrahydrofolate. 5-Methyltetrahydrofolate + NAD+ <=> 5,10-Methylenetetrahydrofolate + NADH + H+ (R07168, EC 1.5.1.54). Catalysed by methylenetetrahydrofolate reductase (NADH): DICTH_1524.
- 5,10-Methenyltetrahydrofolate => Folinic acid. Folinic acid <=> 5,10-Methenyltetrahydrofolate + H2O (R02300, EC 2.1.2.10). Catalysed by glycine cleavage system T protein (aminomethyltransferase): gcvT.
- Folinic acid => 5,10-Methenyltetrahydrofolate. ATP + Folinic acid + H+ <=> ADP + Orthophosphate + 5,10-Methenyltetrahydrofolate (R02301, EC 6.3.3.2). Catalysed by 5-formyltetrahydrofolate cyclo-ligase: DICTH_1097.
- 5,10-Methenyltetrahydrofolate => Tetrahydrofolate. 5'-Phosphoribosylglycinamide + 5,10-Methenyltetrahydrofolate + H2O <=> 5'-Phosphoribosyl-N-formylglycinamide + Tetrahydrofolate (R04326, EC 2.1.2.2). Catalysed by phosphoribosylglycinamide formyltransferase 1: purN (DICTH_1311).
- 10-Formyltetrahydrofolate <=> Tetrahydrofolate. 10-Formyltetrahydrofolate + 5'-Phosphoribosylglycinamide <=> Tetrahydrofolate + 5'-Phosphoribosyl-N-formylglycinamide (R04325, EC 2.1.2.2). Catalysed by phosphoribosylglycinamide formyltransferase 1: purN.
- 10-Formyltetrahydrofolate <=> Tetrahydrofolate. 10-Formyltetrahydrofolate + 1-(5'-Phosphoribosyl)-5-amino-4-imidazolecarboxamide <=> Tetrahydrofolate + 1-(5'-Phosphoribosyl)-5-formamido-4-imidazolecarboxamide (R04560, EC 2.1.2.3). Catalysed by phosphoribosylaminoimidazolecarboxamide formyltransferase / IMP cyclohydrolase: purH (DICTH_0690).

Other genes on the map
- DICTH_1407: glycine cleavage system P-protein [K00282; EC 1.4.4.2]
- DICTH_1408: glycine cleavage system P-protein [K00283; EC 1.4.4.2]
- lpdA (DICTH_0388): dihydrolipoamide dehydrogenase [K00382; EC 1.8.1.4]
- gcvH (DICTH_1406): glycine cleavage system H protein [K02437]

Modules complete in this genome
- C1-unit interconversion, prokaryotes (M00140)
- Glycine cleavage system (M00621)
